Siroheme biosynthesis in Pseudomonas cerasi

Class: Porphyrin-containing compound metabolism. Proteins placed by automatic annotation (unreviewed entries).

Sub-pathway: precorrin-2 from uroporphyrinogen III
Step 1 of 1: uroporphyrinogen-III C-methyltransferase (EC 2.1.1.107); sirohydrochlorin ferrochelatase (EC 4.99.1.4); precorrin-2 dehydrogenase (EC 1.3.1.76). Genes: cysG (PL963_02180, A0A193SNI0)
  uroporphyrinogen III + 2 S-adenosyl-L-methionine = precorrin-2 + 2 S-adenosyl-L-homocysteine + H(+) [RHEA:32459]
  siroheme + 2 H(+) = sirohydrochlorin + Fe(2+) [RHEA:24360]
  precorrin-2 + NAD(+) = sirohydrochlorin + NADH + 2 H(+) [RHEA:15613]

Not placed at a step:
Other members. Genes: cobA (PL963_03216, A0A193SRE1)
